Organism: Davidia involucrata
Source: MapMan bin assignment (PLAZA 5.0)

Genes assigned to this bin (1):
- Dinv21851

MapMan bin: Lipid metabolism > glycerolipid biosynthesis > phosphatidate > plastidial phosphatidate biosynthesis > dihydroxyacetone phosphate reductase (SFD1)
Identifier: 5.2.1.1.1
Parent bin: Lipid metabolism > glycerolipid biosynthesis > phosphatidate > plastidial phosphatidate biosynthesis
